# Nucleotide metabolism > purines > catabolism > NSH1-NSH2 nucleoside hydrolase heterodimer

Organism: Marchantia polymorpha
Source: MapMan bin assignment (PLAZA 5.0)

Nucleotide metabolism > purines > catabolism > NSH1-NSH2 nucleoside hydrolase heterodimer > component NSH1 (1):
Mapoly0063s0082

Nucleotide metabolism > purines > catabolism > NSH1-NSH2 nucleoside hydrolase heterodimer > component NSH2 (1):
Mapoly0013s0094

Identifier: 6.1.5.3
Parent bin: Nucleotide metabolism > purines > catabolism
Child terms with annotated genes: Nucleotide metabolism > purines > catabolism > NSH1-NSH2 nucleoside hydrolase heterodimer > component NSH1 (1); Nucleotide metabolism > purines > catabolism > NSH1-NSH2 nucleoside hydrolase heterodimer > component NSH2 (1)
